Malonyl-CoA biosynthesis in Litoreibacter halocynthiae

Class: Lipid metabolism. Proteins placed by automatic annotation (unreviewed entries).

Sub-pathway: malonyl-CoA from acetyl-CoA
Step 1 of 1: biotin carboxylase (EC 6.3.4.14). Genes: BDE40_1402 (A0A4R7LSP0)
  N(6)-biotinyl-L-lysyl-[protein] + hydrogencarbonate + ATP = N(6)-carboxybiotinyl-L-lysyl-[protein] + ADP + phosphate + H(+) [RHEA:13501]
Step 1 of 1: acetyl-CoA carboxytransferase (EC 2.1.3.15). Genes: accA (BDE40_2264, A0A4R7LLI2), accD (BDE40_3412, A0A4V3EWP1)
  N(6)-carboxybiotinyl-L-lysyl-[protein] + acetyl-CoA = N(6)-biotinyl-L-lysyl-[protein] + malonyl-CoA [RHEA:54728]
